O-Antigen repeat unit biosynthesis - Mannheimia pernigra 17CN0883
KEGG pathway mpeg00542
Organism: Mannheimia pernigra 17CN0883 (Prokaryotes > Bacteria > other Gammaproteobacteria > Mannheimia)
Derived from the reference map by orthology, which does not show that the pathway is active here.
Class: Metabolism > Glycan biosynthesis and metabolism

O-antigen is a repetitive glycan polymer synthesized as the most variable part in the lipopolysaccharide (LPS) biosynthesis (map00541). Structural diversity of O-antigen repeat units results from genetic diversity as summarized here for completely sequenced Escherichia coli genomes, many of which are for pathogenic strains.

## Genes
  wecA (HV560_03230): UDP-N-acetylglucosamine--undecaprenyl-phosphate N-acetylglucosaminephosphotransferase [K02851; EC 2.7.8.33, 2.7.8.35]
